Beta-ketoadipate pathway in Pseudarthrobacter psychrotolerans

Class: Aromatic compound metabolism. Proteins placed by automatic annotation (unreviewed entries).

Sub-pathway: 5-oxo-4,5-dihydro-2-furylacetate from catechol
Step 3 of 3: muconolactone Delta-isomerase (EC 5.3.3.4). Genes: catC (GU243_14200, A0A6P1NQK9)
  (S)-muconolactone = (4,5-dihydro-5-oxofuran-2-yl)-acetate [RHEA:12348]
